Pathway: Peroxisome - Fulvitalea axinellae
KEGG pathway fax04146
Organism: Fulvitalea axinellae (Prokaryotes > Bacteria > Bacteroidota > Fulvitalea)
Derived from the reference map by orthology, which does not show that the pathway is active here.
Class: Cellular Processes > Transport and catabolism

Peroxisomes are essential organelles that play a key role in redox signalling and lipid homeostasis. They contribute to many crucial metabolic processes such as fatty acid oxidation, biosynthesis of ether lipids and free radical detoxification. The biogenesis of peroxisomes starts with the early peroxins PEX3, PEX16 and PEX19 and proceeds via several steps. The import of membrane proteins into peroxisomes needs PEX19 for recognition, targeting and insertion via docking at PEX3. Matrix proteins in the cytosol are recognized by peroxisomal targeting signals (PTS) and transported to the docking complex at the peroxisomal membrane. Peroxisomes' deficiencies lead to severe and often fatal inherited peroxisomal disorders (PD). PDs are usually classified in two groups. The first group is disorders of peroxisome biogenesis which include Zellweger syndrome, and the second group is single peroxisomal enzyme deficiencies.

Genes:
* leuB_1 (FUAX_03770): isocitrate dehydrogenase [K00031; EC 1.1.1.42]
* FUAX_19840: isocitrate dehydrogenase, NADP-dependent [K00031; EC 1.1.1.42]
* mvaB (FUAX_15670): hydroxymethylglutaryl-CoA lyase [K01640; EC 4.1.3.4]
* FUAX_04220: long-chain-fatty-acid--CoA ligase [K01897; EC 6.2.1.3]
* FUAX_24320: long-chain-fatty-acid--CoA ligase [K01897; EC 6.2.1.3]
* fadD_1 (FUAX_26440): long-chain-fatty-acid--CoA ligase [K01897; EC 6.2.1.3]
* fadD_2 (FUAX_35460): long-chain-fatty-acid--CoA ligase [K01897; EC 6.2.1.3]
* FUAX_37320: AMP-dependent synthetase [K01897; EC 6.2.1.3]
* FUAX_24620: superoxide dismutase [K04564; EC 1.15.1.1]
* sodA (FUAX_31600): superoxide dismutase [K04564; EC 1.15.1.1]
